Organism: Adhaeribacter swui. Proteins placed by automatic annotation (unreviewed entries).

Sub-pathway: GMP from XMP (L-Gln route)
Step 1 of 1: GMP synthase (glutamine-hydrolyzing) (EC 6.3.5.2). Genes: guaA (HUW51_16150, A0A7G7GAJ5)
  XMP + L-glutamine + ATP + H2O = GMP + L-glutamate + AMP + diphosphate + 2 H(+) [RHEA:11680]

Pathway: GMP biosynthesis (purine metabolism) in Adhaeribacter swui.
